Organism: Paenibacillus agri. Proteins placed by automatic annotation (unreviewed entries).

Member: ribonucleoside-diphosphate reductase (EC 1.17.4.1). Genes: HPT30_07685 (A0A850ENP9), HPT30_07680 (A0A850EQ95), nrdE (HPT30_23995, A0A850ER68), nrdF (HPT30_23990, A0A850EVG1)
  a 2'-deoxyribonucleoside 5'-diphosphate + [thioredoxin]-disulfide + H2O = a ribonucleoside 5'-diphosphate + [thioredoxin]-dithiol [RHEA:23252]

Pathway: DNA replication (genetic information processing) in Paenibacillus agri.
